Organism: Punica granatum
Source: MapMan bin assignment (PLAZA 5.0)

Cytidine deaminase (1):
PGR142G4167

Dihydropyrimidine dehydrogenase (1):
PGR044G0130

Dihydopyrimidine aminohydrolase (2):
PGR119G0622 PGR119G2369

Beta-ureidopropionase (1):
PGR142G0142

Alanine aminotransferase (2):
PGR004G0961, PGR102G1900

Pseudouridine catabolic pathway (2):
PGR042G3082, PGR119G1881

MapMan bin: Nucleotide metabolism > pyrimidines > catabolism
Identifier: 6.2.4
Parent bin: Nucleotide metabolism > pyrimidines
Child terms with annotated genes: Nucleotide metabolism > pyrimidines > catabolism > cytidine deaminase (1); Nucleotide metabolism > pyrimidines > catabolism > dihydropyrimidine dehydrogenase (PYD1) (1); Nucleotide metabolism > pyrimidines > catabolism > dihydopyrimidine aminohydrolase (PYD2) (2); Nucleotide metabolism > pyrimidines > catabolism > beta-ureidopropionase (PYD3) (1); Nucleotide metabolism > pyrimidines > catabolism > alanine aminotransferase (PYD4) (2); Nucleotide metabolism > pyrimidines > catabolism > pseudouridine catabolic pathway (2)
